Organism: Mus musculus (translated from human by orthology)
Evidence: text mining, prediction, high-throughput screens or automatic expansion of pathway diagrams; not curated as such by hand

Text-mined or predicted regulation:
Nfe2l2 (Nuclear factor erythroid 2-related factor 2) induces transcription of [this gene product] [ExTRI; PMID 16243960]
Transcription factors without a cited paper, each regulates transcription of [this gene product]: Ctcf [PAZAR, DoRothEA confidence D]

Target: Igkv5-45
Identifier: A0A0B4J1J1